# MRPL58
Organism: Homo sapiens
Evidence: text mining, prediction, high-throughput screens or automatic expansion of pathway diagrams; not curated as such by hand
Identifier: Q14197
Protein name: Large ribosomal subunit protein mL62

Text-mined or predicted regulation:
1. Transcription factors without a cited paper, each regulates transcription of MRPL58: CEBPA, CTCF, ESR1, ETS1, FOXA1, GATA3, HNF4A, STAT1 [PAZAR, DoRothEA confidence D]; E2F4 [ARACNe-GTEx, PAZAR, DoRothEA confidence D]; GABPA, TAF1 [ENCODE-proximal]